Organism: Manihot esculenta. PlantSEED functional roles with their genes and reactions; genes were assigned by protein similarity to curated Arabidopsis enzymes.

Hexokinase (EC 2.7.1.1)
  genes: cassava4.1_005952m, cassava4.1_005907m, cassava4.1_006138m, cassava4.1_005745m, cassava4.1_006251m
  ATP + beta-D-Glucose <=> ADP + H+ + beta-D-Glucose 6-phosphate
  ATP + MANNOSE <=> ADP + H+ + D-mannose-6-phosphate
  ATP + alpha-D-Galactose <=> ADP + H+ + D-Galactose 1-phosphate
  ATP + alpha-D-Glucose <=> ADP + H+ + alpha-D-Glucose 6-phosphate
  ATP + beta-D-Fructose <=> ADP + H+ + beta-D-Fructose 6-phosphate
Glucose-6-phosphate isomerase (EC 5.3.1.9)
  genes: cassava4.1_006414m, cassava4.1_031246m, cassava4.1_008526m, cassava4.1_024053m, cassava4.1_004581m
  beta-D-Glucose 6-phosphate <=> D-fructose-6-phosphate
  alpha-D-Glucose 6-phosphate <=> beta-D-Fructose 6-phosphate
L-fucose kinase (EC 2.7.1.52)
  genes: cassava4.1_001245m
  ATP + L-Fucose <=> ADP + H+ + L-Fucose 1-phosphate
Fucose-1-phosphate guanylyltransferase (EC 2.7.7.30)
  genes: cassava4.1_001245m
  GTP + H+ + L-Fucose 1-phosphate <=> PPi + GUANOSINE_DIPHOSPHATE_FUCOSE
GDP-L-fucose synthetase (EC 1.1.1.271)
  genes: cassava4.1_010874m
  NADP + GUANOSINE_DIPHOSPHATE_FUCOSE <=> NADPH + H+ + GDP-4-dehydro-D-rhamnose
Mannose-6-phosphate isomerase (EC 5.3.1.8)
  genes: cassava4.1_007966m, cassava4.1_007953m
  D-mannose-6-phosphate <=> beta-D-Fructose 6-phosphate
Phosphomannomutase (EC 5.4.2.8)
  genes: cassava4.1_014729m, cassava4.1_015328m
  D-mannose-6-phosphate <=> D-Mannose1-phosphate
Mannose-1-phosphate guanylyltransferase (EC 2.7.7.13 )
  genes: cassava4.1_010388m, cassava4.1_010369m, cassava4.1_016010m
  GTP + H+ + D-Mannose1-phosphate <=> PPi + GDP-mannose
GDP-mannose 4,6-dehydratase (EC 4.2.1.47)
  genes: cassava4.1_023284m, cassava4.1_022761m
  GDP-mannose => H2O + GDP-4-dehydro-D-rhamnose
Phosphoglucomutase (EC 5.4.2.2)
  genes: cassava4.1_004332m, cassava4.1_004336m, cassava4.1_003471m, cassava4.1_003452m
  Glucose-1-phosphate <=> alpha-D-Glucose 6-phosphate
GDP-mannose 3,5-epimerase (EC 5.1.3.18)
  genes: cassava4.1_030377m, cassava4.1_009808m, cassava4.1_009823m
  GDP-mannose <=> GDP-L-galactose
  GDP-mannose <=> GDP-L-gulose

PlantSEED subsystem: GDP-sugars biosynthesis and interconversions.
Class: Carbohydrates
MetaCyc pathways covered: GDP-L-galactose biosynthesis; GDP-mannose biosynthesis; GDP-glucose biosynthesis; GDP-L-fucose biosynthesis II (from L-fucose); GDP-L-fucose biosynthesis I (from GDP-D-mannose)